Organism: Rattus norvegicus (translated from human by orthology)

Regulation collected from pathway and interaction resources:
A6J4J4 acts on [this gene product] [SPIKE; PMID 17525332]
Atr acts on [this gene product] [SPIKE; PMID 17478428]
Binding partners, no direction known: A0A8I6ALZ8 [HINT, IntAct; PMID 24882805, 33707221, 33902107, 33958484, 33961781, 35271311, 36201575]; A6J9I8 [HINT, SPIKE; PMID 14576168, 14638676, 15175163, 15989967, 33961781, 35271311, 17145710]; A6JV08 [HINT, SPIKE; PMID 12149480, 12584197, 14576168, 14638676, 15175163, 17404243, 24882805, 33961781, 35271311, 17145710]; A6KIJ0 [HINT, SPIKE; PMID 32707033, 33961781, 17145710]; Esr2 [HINT, SPIKE; PMID 11867769]; Med14 [HINT, SPIKE; PMID 33707221, 33902107, 33958484, 33961781, 35271311, 36201575, 17145710]; Med18 [HINT, IntAct; PMID 15989967, 24882805, 33707221, 33902107, 33958484, 33961781, 35271311, 36201575]; Med22 [HINT, HPRD, IntAct, SPIKE; PMID 12584197, 24882805, 33707221, 33902107, 33958484, 33961781, 35271311, 36201575, 17145710]; Med26 [HINT, SPIKE; PMID 15175163, 21729782, 33958484, 33961781, 36201575, 17145710]; Med27 [HINT, IntAct; PMID 24882805, 33707221, 33902107, 33958484, 33961781, 35271311, 36201575]; Med28 [HINT, IntAct; PMID 15989967, 24882805, 33707221, 33902107, 33958484, 33961781, 35271311, 36201575]; Med30 [HINT, HPRD; PMID 33707221, 33902107, 33958484, 33961781, 35271311, 36201575, 12584197]; Med8 [HINT, HPRD; PMID 33707221, 33902107, 33958484, 33961781, 35271311, 36201575, 14576168]; Med9 [HINT, SPIKE; PMID 14638676, 15175163, 33961781, 35271311, 17145710]; Tp53 [HPRD, SPIKE; PMID 10198638, 16713569]

Target: A6JNB4
Identifier: A6JNB4